Carbohydrate-active enzymes of one genome, by CAZy family (locus or protein name [GenBank protein]).
Glycoside Hydrolases (GH) in 1 proteins; GlycosylTransferases (GT) in 3 proteins; Carbohydrate-Binding Modules (CBM) in 1 proteins

GH102 (1): D9V69_02280 [QCI21740.1]
GT28 (1): D9V69_01070 (MurG) [QCI21527.1]
GT51 (1): D9V69_00995 (MrcB) [QCI21513.1]
GT119 (1): D9V69_01075 (FtsW) [QCI21881.1]
CBM50 (1): D9V69_02095 [QCI21707.1]

This is Buchnera aphidicola (Hyadaphis tataricae) Hta.